IMP biosynthesis via de novo pathway in Mobiluncus porci

Class: Purine metabolism. Proteins placed by automatic annotation (unreviewed entries).

Sub-pathway: IMP from 5-formamido-1-(5-phospho-D-ribosyl)imidazole-4-carboxamide
Step 1 of 1: IMP cyclohydrolase (EC 3.5.4.10); phosphoribosylaminoimidazolecarboxamide formyltransferase (EC 2.1.2.3). Genes: purH (FYJ63_03635, A0A7K0K1H9)
  IMP + H2O = 5-formamido-1-(5-phospho-D-ribosyl)imidazole-4-carboxamide [RHEA:18445]
  (6R)-10-formyltetrahydrofolate + 5-amino-1-(5-phospho-beta-D-ribosyl)imidazole-4-carboxamide = 5-formamido-1-(5-phospho-D-ribosyl)imidazole-4-carboxamide + (6S)-5,6,7,8-tetrahydrofolate [RHEA:22192]

Sub-pathway: N(1)-(5-phospho-D-ribosyl)glycinamide from 5-phospho-alpha-D-ribose 1-diphosphate
Step 1 of 2: amidophosphoribosyltransferase (EC 2.4.2.14). Genes: purF (FYJ63_01180, A0A7K0K0E4)
  5-phospho-beta-D-ribosylamine + L-glutamate + diphosphate = 5-phospho-alpha-D-ribose 1-diphosphate + L-glutamine + H2O [RHEA:14905]
Step 2 of 2: phosphoribosylamine--glycine ligase (EC 6.3.4.13). Genes: purD (FYJ63_07020, A0A7K0K4N1)
  5-phospho-beta-D-ribosylamine + glycine + ATP = N(1)-(5-phospho-beta-D-ribosyl)glycinamide + ADP + phosphate + H(+) [RHEA:17453]

Sub-pathway: N(2)-formyl-N(1)-(5-phospho-D-ribosyl)glycinamide from N(1)-(5-phospho-D-ribosyl)glycinamide (10-formyl THF route)
Step 1 of 1: phosphoribosylglycinamide formyltransferase 1 (EC 2.1.2.2). Genes: purN (FYJ63_03640, A0A7K0K1M7)
  N(1)-(5-phospho-beta-D-ribosyl)glycinamide + (6R)-10-formyltetrahydrofolate = N(2)-formyl-N(1)-(5-phospho-beta-D-ribosyl)glycinamide + (6S)-5,6,7,8-tetrahydrofolate + H(+) [RHEA:15053]

Sub-pathway: N(2)-formyl-N(1)-(5-phospho-D-ribosyl)glycinamide from N(1)-(5-phospho-D-ribosyl)glycinamide (formate route)
Step 1 of 1: phosphoribosylglycinamide formyltransferase 2 (EC 6.3.1.21). Genes: purT (FYJ63_02725, A0A7K0K279)
  N(1)-(5-phospho-beta-D-ribosyl)glycinamide + formate + ATP = N(2)-formyl-N(1)-(5-phospho-beta-D-ribosyl)glycinamide + ADP + phosphate + H(+) [RHEA:24829]

Sub-pathway: 5-amino-1-(5-phospho-D-ribosyl)imidazole from N(2)-formyl-N(1)-(5-phospho-D-ribosyl)glycinamide
Step 2 of 2: phosphoribosylformylglycinamidine cyclo-ligase (EC 6.3.3.1). Genes: purM (FYJ63_01185, A0A7K0K0E0)
  2-formamido-N(1)-(5-O-phospho-beta-D-ribosyl)acetamidine + ATP = 5-amino-1-(5-phospho-beta-D-ribosyl)imidazole + ADP + phosphate + H(+) [RHEA:23032]

Sub-pathway: 5-amino-1-(5-phospho-D-ribosyl)imidazole-4-carboxylate from 5-amino-1-(5-phospho-D-ribosyl)imidazole (N5-CAIR route)
Step 2 of 2: 5-(carboxyamino)imidazole ribonucleotide mutase (EC 5.4.99.18). Genes: purE (FYJ63_02800, A0A7K0K119)
  5-carboxyamino-1-(5-phospho-D-ribosyl)imidazole + H(+) = 5-amino-1-(5-phospho-D-ribosyl)imidazole-4-carboxylate [RHEA:13193]

Sub-pathway: 5-amino-1-(5-phospho-D-ribosyl)imidazole-4-carboxamide from 5-amino-1-(5-phospho-D-ribosyl)imidazole-4-carboxylate
Step 1 of 2: phosphoribosylaminoimidazolesuccinocarboxamide synthase (EC 6.3.2.6). Genes: purC (FYJ63_09980, A0A7K0K520)
  5-amino-1-(5-phospho-D-ribosyl)imidazole-4-carboxylate + L-aspartate + ATP = (2S)-2-[5-amino-1-(5-phospho-beta-D-ribosyl)imidazole-4-carboxamido]succinate + ADP + phosphate + 2 H(+) [RHEA:22628]

Sub-pathway: formate from 10-formyl-5,6,7,8-tetrahydrofolate
Step 1 of 1: formyltetrahydrofolate deformylase (EC 3.5.1.10). Genes: purU (FYJ63_10805, A0A7K0K5G8)
  (6R)-10-formyltetrahydrofolate + H2O = (6S)-5,6,7,8-tetrahydrofolate + formate + H(+) [RHEA:19833]
